Amino acids and related molecules in Labrenzia alexandrii DFL 11
Subsystem of EMBL GEMs Labrenzia alexandrii DFL 11, a genome-scale metabolic model of Labrenzia alexandrii DFL 11. It holds 12 reactions and 10 genes.
The model file names no subsystems; reactions are grouped by the subsystem or pathway that their identifiers have in BiGG, VMH, KEGG or MetaCyc, so a group may be only a fragment of its pathway.

reaction | equation | compartment | EC | gene rule | PMID
APATi: Tetrahydrodipicolinate acetyltransferase | Acetyl-CoA + H2O + 2,3,4,5-Tetrahydrodipicolinate -> CoA + N Acetyl L 2 amino 6 oxopimelate | cytosol | 2.3.1.-, 2.3.1.89 | - | -
APTA1i: Acetyl L L diaminopimelate aminotransferase | L-Glutamate + N Acetyl L 2 amino 6 oxopimelate -> 2-Oxoglutarate + N6 Acetyl LL 2 6 diaminopimelate | cytosol | - | WP_008196732.1 | -
ADPDA: N6 acetyl LL 2 6 diaminoheptanedioate amidohydrolase | H2O + N6 Acetyl LL 2 6 diaminopimelate <-> LL-2,6-Diaminoheptanedioate + Acetate | cytosol | - | WP_008191303.1 | -
ARGN_1: Arginase | L-Arginine + H2O -> Urea + L Ornithine | cytosol | 3.5.3.1 | WP_008194319.1 | -
OCBT_1: Ornithine carbamoyltransferase | Carbamoyl phosphate + L Ornithine <-> L-Citrulline + H+ + Phosphate | cytosol | 2.1.3.3 | WP_008196528.1 | -
DHAD3: Dihydroxy acid dehydratase  2 3 dihydroxy 3 methylpentanoate | (R)-2,3-Dihydroxy-3-methylpentanoate -> H2O + R 2 Oxo 3 methylpentanoate | cytosol | - | WP_008196486.1 | -
ILEDHr: Isoleucine dehydrogenase | H2O + L-Isoleucine + NAD+ <-> H+ + NADH + Ammonium + R 2 Oxo 3 methylpentanoate | cytosol | 1.4.1.20, 1.4.1.9 | WP_008192115.1 | -
HSTPTr: Histidinol phosphate transaminase | L-Glutamate + 3-(Imidazol-4-yl)-2-oxopropyl phosphate -> 2-Oxoglutarate + H+ + L-Histidinol phosphate | cytosol | 2.6.1.9 | WP_008192169.1 | -
PRAMPC_1: Phosphoribosyl AMP cyclohydrolase | H+ + H2O + 1-(5-Phosphoribosyl)-AMP -> 1-(5-Phosphoribosyl)-5-[(5-phosphoribosylamino)methylideneamino]imidazole-4-carboxamide | cytosol | 3.5.4.19 | WP_008193713.1 | -
TRPAS1: Tryptophanase  L cysteine | L-Cysteine + H2O -> H+ + Hydrogen sulfide + Ammonium + Pyruvate | cytosol | 4.4.1.1, 4.4.1.28, 4.4.1.8 | WP_008194331.1 | -
METSR_S1: L methionine S oxide reductase  trdrd | Reduced thioredoxin + L Methionine S oxide -> H2O + L-Methionine + Oxidized thioredoxin | cytosol | 1.8.4.13, 1.8.4.14 | WP_008194147.1 | -
METSR_S2: L methionine S oxide reductase  H2O2 | Hydrogen peroxide + L-Methionine -> H2O + L Methionine S oxide | cytosol | - | WP_008194147.1 | -